PpGpp biosynthesis in Acetivibrio thermocellus ATCC 27405

Class: Purine metabolism. Proteins placed by automatic annotation (unreviewed entries).

Sub-pathway: ppGpp from GTP
Step 1 of 2: GTP diphosphokinase (EC 2.7.6.5). Genes: Cthe_1344 (A3DF47)
  GTP + ATP = guanosine 3'-diphosphate 5'-triphosphate + AMP [RHEA:22088]
